Lysine biosynthesis in Thiocystis violascens DSM 198

Genome GCF_000227745.2 (Gammaproteobacteria); 8 of 12 orthologous groups present.

- MetL1, Aspartate kinase (COG0527; EC 2.7.2.4): THIVI_RS03625 (WP_014777287.1, 409 aa)
  L-aspartate + ATP = 4-phospho-L-aspartate + ADP
- Asd, Aspartate-semialdehyde dehydrogenase (COG0136; EC 1.2.1.11): THIVI_RS04495 (WP_014777444.1, 371 aa)
  L-aspartate 4-semialdehyde + phosphate + NADP(+) = 4-phospho-L-aspartate + NADPH + H(+)
- DapA, 4-hydroxy-tetrahydrodipicolinate synthase (COG0329; EC 4.3.3.7): THIVI_RS18975 (WP_014780149.1, 291 aa)
  L-aspartate 4-semialdehyde + pyruvate = (2S,4S)-4-hydroxy-2,3,4,5-tetrahydrodipicolinate + H2O + H(+)
- DapB, 4-hydroxy-tetrahydrodipicolinate reductase (COG0289; EC 1.17.1.8): THIVI_RS22230 (WP_014780759.1, 272 aa)
  (1) (S)-2,3,4,5-tetrahydrodipicolinate + NAD(+) + H2O = (2S,4S)-4-hydroxy-2,3,4,5-tetrahydrodipicolinate + NADH + H(+). (2) (S)-2,3,4,5-tetrahydrodipicolinate + NADP(+) + H2O = (2S,4S)-4-hydroxy-2,3,4,5-tetrahydrodipicolinate + NADPH + H(+)
- DapD, Tetrahydrodipicolinate N-succinyltransferase (COG2171; EC 2.3.1.117): THIVI_RS12645 (WP_014778986.1, 273 aa)
  (S)-2,3,4,5-tetrahydrodipicolinate + succinyl-CoA + H2O = (S)-2-succinylamino-6-oxoheptanedioate + CoA
- DapF, Diaminopimelate epimerase (COG0253; EC 5.1.1.7): THIVI_RS11555 (WP_014778778.1, 276 aa)
  (2S,6S)-2,6-diaminopimelate = meso-2,6-diaminopimelate
- LysA, Diaminopimelate decarboxylase (COG0019; EC 4.1.1.20): THIVI_RS11545 (WP_014778776.1, 415 aa)
  meso-2,6-diaminopimelate + H(+) = L-lysine + CO2
- LysX, LysW-2-aminoadipate ligase (COG0189; EC 6.3.2.43): THIVI_RS03125 (WP_014777190.1, 402 aa), THIVI_RS10705 (WP_014778612.1, 493 aa), THIVI_RS15605 (WP_014779509.1, 301 aa), THIVI_RS16030 (WP_014779588.1, 318 aa)
  [amino-group carrier protein]-C-terminal-L-glutamate + L-2-aminoadipate + ATP = [amino-group carrier protein]-C-terminal-N-(1,4-dicarboxybutan-1-yl)-L-glutamine + ADP + phosphate + H(+)
Not found in this genome: AbgB (COG1473), ARO8 (COG1167), Lys2b (COG3320), Saccharopine reductase (COG1748)
